Organism: Chenopodium quinoa
Source: MapMan bin assignment (PLAZA 5.0)

Type-I flavone synthase (2):
AUR62028083 LOC110727607

MapMan bin: Secondary metabolism > phenolics > flavonoid biosynthesis > flavones
Identifier: 9.2.2.4
Parent bin: Secondary metabolism > phenolics > flavonoid biosynthesis
Child terms with annotated genes: Secondary metabolism > phenolics > flavonoid biosynthesis > flavones > type-I flavone synthase (2)
